Organism: Mus musculus (translated from human by orthology)

Regulation collected from pathway and interaction resources:
Foxp3 (Forkhead box protein P3) regulates transcription of [this gene product] [HTRIdb; PMID 20554955]

Target: Adgrg5
Identifier: Q3V3Z3
Protein name: Adhesion G protein-coupled receptor G5